MapMan bin: Protein translocation > mitochondrion > outer mitochondrion membrane TOM translocation system > regulatory component Tom6
Species: Manihot esculenta
Database: MapMan bin assignment (MapMan store resource 540)
Identifier: 23.2.1.6
Parent bin: Protein translocation > mitochondrion > outer mitochondrion membrane TOM translocation system

Genes assigned to this bin (2):
- LOC110600952 (mitochondrial import receptor subunit TOM6 homolog)
- LOC110604518 (mitochondrial import receptor subunit TOM6 homolog)
